Fatty acid beta-oxidation in Xylophilus ampelinus

Class: Lipid metabolism. Proteins placed by automatic annotation (unreviewed entries).

Member: 3-hydroxyacyl-CoA dehydrogenase (EC 1.1.1.35). Genes: DFQ15_11740 (A0A318SEE4), DFQ15_105104 (A0A318SIT0)
  a (3S)-3-hydroxyacyl-CoA + NAD(+) = a 3-oxoacyl-CoA + NADH + H(+) [RHEA:22432]
